Organism: Psychrobacillus soli. Proteins placed by automatic annotation (unreviewed entries).

Sub-pathway: L-histidine from 5-phospho-alpha-D-ribose 1-diphosphate
Step 1 of 9: ATP phosphoribosyltransferase (EC 2.4.2.17). Genes: hisG (FG383_19250, A0A544SLU1)
  1-(5-phospho-beta-D-ribosyl)-ATP + diphosphate = 5-phospho-alpha-D-ribose 1-diphosphate + ATP [RHEA:18473]
Step 3 of 9: phosphoribosyl-AMP cyclohydrolase (EC 3.5.4.19); phosphoribosyl-ATP diphosphatase (EC 3.6.1.31). Genes: hisI (FG383_19275, A0A544SLM0)
  1-(5-phospho-beta-D-ribosyl)-5'-AMP + H2O = 1-(5-phospho-beta-D-ribosyl)-5-[(5-phospho-beta-D-ribosylamino)methylideneamino]imidazole-4-carboxamide [RHEA:20049]
  1-(5-phospho-beta-D-ribosyl)-ATP + H2O = 1-(5-phospho-beta-D-ribosyl)-5'-AMP + diphosphate + H(+) [RHEA:22828]
Step 4 of 9: 1-(5-phosphoribosyl)-5-[(5-phosphoribosylamino)methylideneamino]imidazole-4-carboxamide isomerase (EC 5.3.1.16). Genes: hisA (FG383_19265, A0A544SLQ5)
  1-(5-phospho-beta-D-ribosyl)-5-[(5-phospho-beta-D-ribosylamino)methylideneamino]imidazole-4-carboxamide = 5-[(5-phospho-1-deoxy-D-ribulos-1-ylimino)methylamino]-1-(5-phospho-beta-D-ribosyl)imidazole-4-carboxamide [RHEA:15469]
Step 5 of 9: imidazole glycerol-phosphate synthase (EC 4.3.2.10). Genes: hisF (FG383_19270, A0A544SLM3), hisF (FG383_16220, A0A544SV58)
  5-[(5-phospho-1-deoxy-D-ribulos-1-ylimino)methylamino]-1-(5-phospho-beta-D-ribosyl)imidazole-4-carboxamide + L-glutamine = D-erythro-1-(imidazol-4-yl)glycerol 3-phosphate + 5-amino-1-(5-phospho-beta-D-ribosyl)imidazole-4-carboxamide + L-glutamate + H(+) [RHEA:24793]
Step 5 of 9: imidazole glycerol-phosphate synthase (EC 4.3.2.10); glutaminase (EC 3.5.1.2). Genes: hisH (FG383_16215, A0A544SV43)
  5-[(5-phospho-1-deoxy-D-ribulos-1-ylimino)methylamino]-1-(5-phospho-beta-D-ribosyl)imidazole-4-carboxamide + L-glutamine = D-erythro-1-(imidazol-4-yl)glycerol 3-phosphate + 5-amino-1-(5-phospho-beta-D-ribosyl)imidazole-4-carboxamide + L-glutamate + H(+) [RHEA:24793]
  L-glutamine + H2O = L-glutamate + NH4(+) [RHEA:15889]
Step 6 of 9: imidazoleglycerol-phosphate dehydratase (EC 4.2.1.19). Genes: hisB (FG383_19260, A0A544SLR1)
  D-erythro-1-(imidazol-4-yl)glycerol 3-phosphate = 3-(imidazol-4-yl)-2-oxopropyl phosphate + H2O [RHEA:11040]
Step 7 of 9: histidinol-phosphate transaminase (EC 2.6.1.9). Genes: hisC (FG383_09785, A0A544TD66)
  L-histidinol phosphate + 2-oxoglutarate = 3-(imidazol-4-yl)-2-oxopropyl phosphate + L-glutamate [RHEA:23744]
Step 8 of 9: histidinol-phosphatase (EC 3.1.3.15). Genes: FG383_19670 (A0A544SK01), hisJ (FG383_15555, A0A544SWT5), FG383_00535 (A0A544TMX5)
  L-histidinol phosphate + H2O = L-histidinol + phosphate [RHEA:14465]
Step 9 of 9: histidinol dehydrogenase (EC 1.1.1.23). Genes: hisD (FG383_19255, A0A544SLS2)
  L-histidinol + 2 NAD(+) + H2O = L-histidine + 2 NADH + 3 H(+) [RHEA:20641]

Not placed at a step:
Other members. Genes: hisZ (FG383_19245, A0A544SLM9)

Pathway: L-histidine biosynthesis (amino-acid biosynthesis) in Psychrobacillus soli.
